Organism: Quercus suber
Source: CorkoakCyc enzyme list, placed on PMN pathways by enzyme name (computationally predicted pathway/genome database)

Reactions in order:
1. sulfite + dioxygen + H2O => hydrogen peroxide + sulfate (EC 1.8.3.1)
   enzyme: sulfite oxidase, encoded by LOC112005146

Genes (1): LOC112005146

Pathway name: sulfite oxidation IV

Identifier: PWY-5326
Pathway class: Sulfite Oxidation
Evidence in the reference record: computational

Summary (from the reference record of this pathway):
General background: Sulfite is generated endogenously by the metabolism of sulfur-containing amino acids such as methionine and cysteine. In addition, sulfite is formed from sulfur dioxide, an environmental pollutant, and is provided exogenously, either as a constituent of certain fruits, or as a preservative in dried fruits, vegetables and wine [PMID 8586770] [PMID 16407262]. Sulfite in excess will cause damage to the organism, by breaking disulfide bridges (sulfitolysis), forming metabolic inhibitors such as hydroxysulfonates and interfere with the availability of essential cations required for nutrition. About the pathway: Sulfite oxidation is different in plants and animals. In vertebrates the role of sulfite oxidation lays in the detoxification of sulfite derived from the decomposition of sulfur-containing amino acids. Plants assimilate sulfur by reducing sulfate via sulfite to sulfide to form cysteine. One major point is the different location of sulfite oxidase (SO). The enzyme is found in vertebrates in the mitochondria whereas the plant SO has been localized to the peroxisome [PMID 15653809]. Sulfite oxidation constitutes a converse pathway to sulfate assimilation which has been found in chloroplasts. Therefore, peroxisomal sulfite detoxification solves the problem of having two counteracting pathways in the same cell compartment [PMID 16307306]. In contrast to its animal counterpart SO lacks the heme domain, hence being the only known Mo enzyme that possesses no other redox-active centers [PMID 11598126]. It has been demonstrated that the reaction catalyzed by sulfite oxidase involves the conversion of molecular oxygen into hydrogen peroxide [PMID 16407262]. While sulfite produced during the process of sulfate assimilation is fast converted into sulfide, SO has been discussed to serve as 'safety valve' to detoxify increased levels of sulfite [PMID 16307306] which would be harmful to plants. Under such conditions (high sulfite concentration) the catalase in the peroxisomes is inhibited and excess hydrogen peroxide adds sulfite oxidizing capacities in a non-enzymatically way, hence both enzymatic and non-enzymatic steps are involved in the sulfite oxidation in plants [PMID 16407262].
